# Propanoate metabolism - Azospirillum baldaniorum Sp245
KEGG pathway abs00640
Organism: Azospirillum baldaniorum Sp245 (Prokaryotes > Bacteria > Alphaproteobacteria > Azospirillum)
Derived from the reference map by orthology, which does not show that the pathway is active here.
Class: Metabolism > Carbohydrate metabolism

Propanoyl-CoA metabolism, propanoyl-CoA => succinyl-CoA (module M00741, complete in this genome)
Step 1: Propanoyl-CoA => (S)-Methylmalonyl-CoA. ATP + Propanoyl-CoA + HCO3- <=> ADP + Orthophosphate + (S)-Methylmalonyl-CoA (R01859, EC 6.4.1.3). Catalysed by propionyl-CoA carboxylase alpha subunit: AZOBR_p1140104; propionyl-CoA carboxylase beta subunit: AZOBR_p1140103.
Step 2: (S)-Methylmalonyl-CoA <=> (R)-Methylmalonyl-CoA. (R)-Methylmalonyl-CoA <=> (S)-Methylmalonyl-CoA (R02765, EC 5.1.99.1). Catalysed by methylmalonyl-CoA/ethylmalonyl-CoA epimerase: mce (AZOBR_100260).
Step 3: (R)-Methylmalonyl-CoA <=> Succinyl-CoA (R00833, EC 5.4.99.2). Catalysed by methylmalonyl-CoA mutase: mutB1 (AZOBR_p1140106), mutB2 (AZOBR_p270018), mutAa (AZOBR_p270020).

Methylcitrate cycle (module M00982, partly present)
Step 1: Oxaloacetate + Propanoyl-CoA <=> 2-Methylcitrate. 2-Methylcitrate + CoA <=> Propanoyl-CoA + Oxaloacetate + H2O (R00931, EC 2.3.3.5). Catalysed by 2-methylcitrate synthase: prpC (AZOBR_p270029).
Step 2: 2-Methylcitrate => 2-Methyl-trans-aconitate. 2-Methylcitrate <=> 2-Methyl-trans-aconitate + H2O (R11263, EC 4.2.1.117). Catalysed by 2-methylcitrate dehydratase (2-methyl-trans-aconitate forming): AZOBR_p270030, AZOBR_p270031.
Step 3: 2-Methyl-trans-aconitate <=> (Z)-But-2-ene-1,2,3-tricarboxylate (R11264, EC 5.3.3.-). Catalysed by 2-methylaconitate isomerase: AZOBR_p270032.
Step 4: (Z)-But-2-ene-1,2,3-tricarboxylate <=> (2S,3R)-3-Hydroxybutane-1,2,3-tricarboxylate. (2S,3R)-3-Hydroxybutane-1,2,3-tricarboxylate <=> (Z)-But-2-ene-1,2,3-tricarboxylate + H2O (R04425, EC 4.2.1.99). Catalysed by aconitate hydratase 2 / 2-methylisocitrate dehydratase: acnB (AZOBR_p150017); aconitate hydratase A / 2-methylisocitrate dehydratase: acnA (AZOBR_40067).
Step 5: (2S,3R)-3-Hydroxybutane-1,2,3-tricarboxylate <=> Succinate. (2S,3R)-3-Hydroxybutane-1,2,3-tricarboxylate <=> Pyruvate + Succinate (R00409, EC 4.1.3.30). Catalysed by isocitrate/methylisocitrate lyase: aceA (AZOBR_10531).
Step 6: Succinate => Fumarate. Quinone + Succinate <=> Hydroquinone + Fumarate (R02164, EC 1.3.5.1). Catalysed by succinate dehydrogenase iron-sulfur subunit: sdhB (AZOBR_200133); succinate dehydrogenase cytochrome b subunit: sdhC (AZOBR_200137); succinate dehydrogenase membrane anchor subunit: sdhD (AZOBR_200136).
Step 7: Fumarate => (S)-Malate. (S)-Malate <=> Fumarate + H2O (R01082, EC 4.2.1.2). Catalysed by fumarate hydratase, class I: fumA (AZOBR_140310); fumarate hydratase, class II: fumC (AZOBR_100009).
Step 8: (S)-Malate => Oxaloacetate. (S)-Malate + NAD+ <=> Oxaloacetate + NADH + H+ (R00342, EC 1.1.1.37). Catalysed by malate dehydrogenase: mdh (AZOBR_200162).

Further reactions
Propanoyl-CoA <=> Propenoyl-CoA. Electron-transferring flavoprotein + Propanoyl-CoA <=> Reduced electron-transferring flavoprotein + Propenoyl-CoA (R04432, EC 1.3.8.1). Catalysed by butyryl-CoA dehydrogenase: AZOBR_p210009.
Propenoyl-CoA <=> 3-Hydroxypropionyl-CoA. 3-Hydroxypropionyl-CoA <=> Propenoyl-CoA + H2O (R03045, EC 4.2.1.17). Catalysed by enoyl-CoA hydratase: paaF1 (AZOBR_10280).
3-Oxopropanoate => Acetyl-CoA. 3-Oxopropanoate + CoA + NAD+ <=> Acetyl-CoA + CO2 + NADH + H+ (R00705, EC 1.2.1.18, 1.2.1.27). Catalysed by malonate-semialdehyde dehydrogenase (acetylating) / methylmalonate-semialdehyde dehydrogenase: AZOBR_p210063.
3-Oxopropanoate => Acetyl-CoA. 3-Oxopropanoate + CoA + NADP+ <=> Acetyl-CoA + CO2 + NADPH + H+ (R00706, EC 1.2.1.18). Catalysed by malonate-semialdehyde dehydrogenase (acetylating) / methylmalonate-semialdehyde dehydrogenase: AZOBR_p210063.
Propanoyl-CoA <=> Propionyladenylate. Propionyladenylate + CoA <=> AMP + Propanoyl-CoA (R00926, EC 6.2.1.1, 6.2.1.17). Catalysed by acetyl-CoA synthetase: acsA (AZOBR_10049), AZOBR_160074, AZOBR_p1130006, AZOBR_p210023; propionyl-CoA synthetase: prpE (AZOBR_100059).
Propionyladenylate <=> Propanoate. ATP + Propanoate <=> Diphosphate + Propionyladenylate (R01354, EC 6.2.1.1, 6.2.1.17). Catalysed by acetyl-CoA synthetase: acsA, AZOBR_160074, AZOBR_p1130006, AZOBR_p210023; propionyl-CoA synthetase: prpE.
Propanoyl phosphate <=> Propanoyl-CoA. Propanoyl-CoA + Orthophosphate <=> Propanoyl phosphate + CoA (R00921, EC 2.3.1.8). Catalysed by phosphate acetyltransferase: pta2 (AZOBR_180142), pta1 (AZOBR_40436), pta1 (AZOBR_p420025), pta2 (AZOBR_p480041).
2-Oxobutanoate <=> Propanoyl-CoA. 2-Oxobutanoate + CoA <=> Propanoyl-CoA + Formate (R06987, EC 2.3.1.54). Catalysed by formate C-acetyltransferase: pflB (AZOBR_p1140119), pflB (AZOBR_p420023).
Enzyme N6-(dihydrolipoyl)lysine => Enzyme N6-(lipoyl)lysine. Enzyme N6-(dihydrolipoyl)lysine + NAD+ <=> Enzyme N6-(lipoyl)lysine + NADH + H+ (R07618, EC 1.8.1.4). Catalysed by dihydrolipoyl dehydrogenase: lpdA (AZOBR_40292), lpdA (AZOBR_p110002).
Propanoate <=> Propanoyl phosphate. ATP + Propanoate <=> ADP + Propanoyl phosphate (R01353, EC 2.7.2.1). Catalysed by acetate kinase: ackA2 (AZOBR_180141), ackA1 (AZOBR_40437), AZOBR_p420026.
Propenoyl-CoA => Propanoyl-CoA. Propanoyl-CoA + NADP+ <=> Propenoyl-CoA + NADPH + H+ (R00919, EC 1.3.1.-). Catalysed by acrylyl-CoA reductase (NADPH): AZOBR_150020, AZOBR_p1140074, AZOBR_p310044.
3-Oxopropanoate <=> beta-Alanine. L-Alanine + 3-Oxopropanoate <=> Pyruvate + beta-Alanine (R00907, EC 2.6.1.18). Catalysed by beta-alanine--pyruvate transaminase: AZOBR_p210064.
beta-Alanine <=> 3-Oxopropanoate. beta-Alanine + 2-Oxoglutarate <=> 3-Oxopropanoate + L-Glutamate (R00908, EC 2.6.1.19). Catalysed by 4-aminobutyrate aminotransferase / (S)-3-amino-2-methylpropionate transaminase / 5-aminovalerate transaminase: gabT (AZOBR_p1120047).
Acetyl-CoA => Malonyl-CoA. ATP + Acetyl-CoA + HCO3- <=> ADP + Orthophosphate + Malonyl-CoA (R00742, EC 6.4.1.2). Catalysed by acetyl-CoA carboxylase, biotin carboxylase subunit: accC (AZOBR_180030); acetyl-CoA carboxylase carboxyl transferase subunit alpha: accA (AZOBR_40130); acetyl-CoA carboxylase carboxyl transferase subunit beta: accD (AZOBR_10103); acetyl-CoA carboxylase biotin carboxyl carrier protein: accB (AZOBR_180031).
Malonyl-CoA => Acetyl-CoA. Malonyl-CoA <=> Acetyl-CoA + CO2 (R00233, EC 4.1.1.9). Catalysed by malonyl-CoA decarboxylase: matA (AZOBR_100234).
(S)-Methylmalonate semialdehyde => Propanoyl-CoA. (S)-Methylmalonate semialdehyde + CoA + NAD+ <=> Propanoyl-CoA + CO2 + NADH + H+ (R00935, EC 1.2.1.27). Catalysed by malonate-semialdehyde dehydrogenase (acetylating) / methylmalonate-semialdehyde dehydrogenase: AZOBR_p210063.
Succinate <=> Succinyl-CoA. ATP + Succinate + CoA <=> ADP + Orthophosphate + Succinyl-CoA (R00405, EC 6.2.1.5). Catalysed by succinyl-CoA synthetase alpha subunit: sucD (AZOBR_200164), sucD (AZOBR_p480047); succinyl-CoA synthetase beta subunit: sucC (AZOBR_200163), sucC (AZOBR_p480046).
2-Hydroxybutanoic acid <=> 2-Oxobutanoate. 2-Hydroxybutanoic acid + NAD+ <=> 2-Oxobutanoate + NADH + H+ (R01000, EC 1.1.1.27). Catalysed by L-lactate dehydrogenase: ldh (AZOBR_10290).
Glycerone phosphate => Methylglyoxal. Glycerone phosphate <=> Methylglyoxal + Orthophosphate (R01016, EC 4.2.3.3). Catalysed by methylglyoxal synthase: mgsA (AZOBR_p460003).
Hydroxyacetone => Propane-1,2-diol. Propane-1,2-diol + NAD+ <=> Hydroxyacetone + NADH + H+ (R10717, EC 1.1.1.6). Catalysed by glycerol dehydrogenase: gldA (AZOBR_100391).
(S)-Lactaldehyde <=> Methylglyoxal. (S)-Lactaldehyde + NAD+ <=> Methylglyoxal + NADH + H+ (R10715, EC 1.1.1.6). Catalysed by glycerol dehydrogenase: gldA.

Modules complete in this genome
Propanoyl-CoA metabolism, propanoyl-CoA => succinyl-CoA (M00741)
